# glycerol kinase deficiency pathway

Organism: Sus scrofa
Source: Rat Genome Database Pathway Ontology annotations
Evidence codes: ISO sequence orthology

A rare metabolic disease due to alterations in the glycerol metabolic pathway resulting from defects in the glycerol kinase enzyme.

Genes annotated directly: ISO from SMPDB (13):
- PLPP2 (phospholipid phosphatase 2)
- ALDH3A1 (aldehyde dehydrogenase 3 family member A1)
- GPD1 (glycerol-3-phosphate dehydrogenase 1)
- LIPC (lipase C, hepatic type)
- LPL (lipoprotein lipase)
- AGPAT1 (1-acylglycerol-3-phosphate O-acyltransferase 1)
- GLYCTK (glycerate kinase)
- AKR1B1 (aldo-keto reductase family 1 member B)
- GK (glycerol kinase)
- DGKA (diacylglycerol kinase alpha)
- GPD2 (glycerol-3-phosphate dehydrogenase 2)
- PLPP1 (phospholipid phosphatase 1)
- GPAM (glycerol-3-phosphate acyltransferase, mitochondrial)

Identifier: PW:0002018
Synonyms: GK deficiency pathway; GKD pathway; hyperglycerolemia disease pathway; hyperglycerolemia pathway
Parent terms: is a inborn error of carbohydrate metabolism pathway
